Heme biosynthesis in Dokdonella koreensis DS-123

Genome GCF_001632775.1 (Gammaproteobacteria); 12 of 14 orthologous groups present.

- GlnS, Glutamyl-tRNA synthetase (COG0008; EC 6.1.1.17): I596_RS03385 (WP_067644201.1, 575 aa), I596_RS05505 (WP_067645288.1, 295 aa), I596_RS06715 (WP_067645729.1, 468 aa)
  tRNA(Glu) + L-glutamate + ATP = L-glutamyl-tRNA(Glu) + AMP + diphosphate
- HemA, Glutamyl-tRNA reductase (COG0373; EC 1.2.1.70): I596_RS12460 (WP_067651906.1, 421 aa)
  (S)-4-amino-5-oxopentanoate + tRNA(Glu) + NADP(+) = L-glutamyl-tRNA(Glu) + NADPH + H(+)
- HemL, Glutamate-1-semialdehyde aminotransferase (COG0001; EC 5.4.3.8): I596_RS03965 (WP_067644518.1, 428 aa)
  (S)-4-amino-5-oxopentanoate = 5-aminolevulinate
- HemB, Delta-aminolevulinic acid dehydratase (porphobilinogen synthase) (COG0113; EC 4.2.1.24): I596_RS16015 (WP_067650234.1, 331 aa)
  2 5-aminolevulinate = porphobilinogen + 2 H2O + H(+)
- HemC, Porphobilinogen deaminase (COG0181; EC 2.5.1.61): I596_RS02420 (WP_067643666.1, 304 aa)
  4 porphobilinogen + H2O = hydroxymethylbilane + 4 NH4(+)
- HemD, Uroporphyrinogen-III synthase (COG1587; EC 4.2.1.75): I596_RS00215 (WP_067642510.1, 266 aa)
  hydroxymethylbilane = uroporphyrinogen III + H2O
- HemE, Uroporphyrinogen-III decarboxylase (COG0407; EC 4.1.1.37): I596_RS11065 (WP_067651815.1, 352 aa)
  uroporphyrinogen III + 4 H(+) = coproporphyrinogen III + 4 CO2
- HemF, Coproporphyrinogen III oxidase, oxygen-dependent (COG0408; EC 1.3.3.3): I596_RS15800 (WP_067650121.1, 301 aa)
  coproporphyrinogen III + O2 + 2 H(+) = protoporphyrinogen IX + 2 CO2 + 2 H2O
- HemN, Coproporphyrinogen III oxidase, SAM-dependent (COG0635; EC 1.3.98.3): I596_RS04695 (WP_067644897.1, 392 aa), I596_RS11090 (WP_067647734.1, 474 aa)
  coproporphyrinogen III + 2 S-adenosyl-L-methionine = protoporphyrinogen IX + 2 5'-deoxyadenosine + 2 L-methionine + 2 CO2
- HemJ, Protoporphyrinogen oxidase HemJ (COG1981; EC 1.3.99.-): I596_RS15595 (WP_067650017.1, 138 aa)
- HemH, Protoheme ferro-lyase (ferrochelatase) (COG0276; EC 4.99.1.1): I596_RS17405 (WP_067650894.1, 335 aa)
- CysG2, Siroheme synthase (precorrin-2 oxidase/ferrochelatase domain) (COG1648; EC 1.3.1.76): I596_RS07125 (WP_067645865.1, 482 aa)
  precorrin-2 + NAD(+) = sirohydrochlorin + NADH + 2 H(+)
Not found in this genome: FldA (COG0716), HemY (COG1232)
